phenylacetate degradation I (aerobic) in Hypericibacter adhaerens
Subsystem of Hypericibacter-adhaerens (paromita98/RECONSTRUCTION-OF-GENOME-SCALE-METABOLIC-MODEL), a genome-scale metabolic model of Hypericibacter adhaerens. It holds 43 reactions and 6 genes.

1. Succinyl-CoA:acetyl-CoA C-acyltransferase (rxn00598_c0), EC 2.3.1.9, 2.3.1.16
   CoA + 3-Oxoadipyl-CoA => Acetyl-CoA + Succinyl-CoA  (cytosol)
   Genes: NZ_CP042582_1_4502391_4503671 or NZ_CP042582_1_4973085_4971922

2. (S)-3-Hydroxybutanoyl-CoA:NAD+ oxidoreductase (rxn01451_c0), EC 1.1.1.35
   NAD + (S)-3-Hydroxybutyryl-CoA <=> H+ + NADH + Acetoacetyl-CoA  (cytosol)
   Genes: NZ_CP042582_1_2038860_2039690 or NZ_CP042582_1_4930486_4931340

3. Phenylacetate:CoA ligase (rxn01842_c0), EC 6.2.1.30, 6.2.1.21
   ATP + CoA + PACT => PPi + 2 H+ + AMP + Phenylacetyl-CoA  (cytosol)

4. 3-Hydroxypropionyl-CoA hydro-lyase (rxn02181_c0), EC 4.2.1.17
   3-Hydroxypropanoyl-CoA <=> H2O + Acrylyl-CoA  (cytosol)
   Genes: NZ_CP042582_1_5863069_5863842

5. 3-Hydroxyisopentyl-CoA hydro-lyase (rxn02888_c0), EC 4.2.1.17
   3-Hydroxyisovaleryl-CoA <=> H2O + H+ + Dimethylacryloyl-CoA  (cytosol)
   Genes: NZ_CP042582_1_5863069_5863842

6. (S)-3-Hydroxydodecanoyl-CoA hydro-lyase (rxn02911_c0), EC 4.2.1.17
   (S)-3-Hydroxydodecanoyl-CoA <=> H2O + (2E)-Dodecenoyl-CoA  (cytosol)
   Genes: NZ_CP042582_1_5863069_5863842

7. (2S,3S)-3-Hydroxy-2-methylbutanoyl-CoA hydro-liase (rxn02934_c0), EC 4.2.1.17
   2-methyl-3-hydroxy-butyryl-CoA <=> H2O + Tiglyl-CoA  (cytosol)
   Genes: NZ_CP042582_1_5863069_5863842

8. Enoyl-CoA-hydratase-1 (rxn13450_c0), EC 4.2.1.17
   H2O + H+ + Tiglyl-CoA <=> 3-Hydroxy-2-methyl-butyryl-CoA  (cytosol)
   Genes: NZ_CP042582_1_5863069_5863842

9. (S)-3-Hydroxyisobutyryl-CoA hydro-lyase (rxn02949_c0), EC 4.2.1.17
   H2O + Methacrylyl-CoA <=> (S)-3-Hydroxyisobutyryl-CoA  (cytosol)
   Genes: NZ_CP042582_1_5863069_5863842

10. (S)-3-Hydroxyhexadecanoyl-CoA:NAD+ oxidoreductase (rxn03239_c0), EC 1.1.1.35
   NAD + (S)-3-Hydroxyhexadecanoyl-CoA <=> H+ + NADH + 3-Oxopalmitoyl-CoA  (cytosol)
   Genes: NZ_CP042582_1_2038860_2039690 or NZ_CP042582_1_4930486_4931340

11. (S)-3-Hydroxyhexadecanoyl-CoA hydro-lyase (rxn03240_c0), EC 4.2.1.17
   (S)-3-Hydroxyhexadecanoyl-CoA <=> H2O + (2E)-Hexadecenoyl-CoA  (cytosol)
   Genes: NZ_CP042582_1_5863069_5863842

12. (S)-3-Hydroxydodecanoyl-CoA:NAD+ oxidoreductase (rxn03242_c0), EC 1.1.1.35
   NAD + (S)-3-Hydroxydodecanoyl-CoA <=> H+ + NADH + 3-Oxododecanoyl-CoA  (cytosol)
   Genes: NZ_CP042582_1_2038860_2039690 or NZ_CP042582_1_4930486_4931340

13. (S)-Hydroxydecanoyl-CoA:NAD+ oxidoreductase (rxn03244_c0), EC 1.1.1.35
   NAD + (S)-Hydroxydecanoyl-CoA <=> H+ + NADH + 3-Oxodecanoyl-CoA  (cytosol)
   Genes: NZ_CP042582_1_2038860_2039690 or NZ_CP042582_1_4930486_4931340

14. (S)-Hydroxydecanoyl-CoA hydro-lyase (rxn03245_c0), EC 4.2.1.17
   (S)-Hydroxydecanoyl-CoA <=> H2O + (2E)-Decenoyl-CoA  (cytosol)
   Genes: NZ_CP042582_1_5863069_5863842

15. (S)-Hydroxyoctanoyl-CoA:NAD+ oxidoreductase (rxn03246_c0), EC 1.1.1.35
   NAD + (S)-Hydroxyoctanoyl-CoA <=> H+ + NADH + 3-Oxooctanoyl-CoA  (cytosol)
   Genes: NZ_CP042582_1_2038860_2039690 or NZ_CP042582_1_4930486_4931340

16. (S)-Hydroxyoctanoyl-CoA hydro-lyase (rxn03247_c0), EC 4.2.1.17
   (S)-Hydroxyoctanoyl-CoA <=> H2O + (2E)-Octenoyl-CoA  (cytosol)
   Genes: NZ_CP042582_1_5863069_5863842

17. (S)-Hydroxyhexanoyl-CoA:NAD+ oxidoreductase (rxn03249_c0), EC 1.1.1.35
   NAD + (S)-Hydroxyhexanoyl-CoA <=> H+ + NADH + 3-Oxohexanoyl-CoA  (cytosol)
   Genes: NZ_CP042582_1_2038860_2039690 or NZ_CP042582_1_4930486_4931340

18. (S)-Hydroxyhexanoyl-CoA hydro-lyase (rxn03250_c0), EC 4.2.1.17
   (S)-Hydroxyhexanoyl-CoA <=> H2O + (2E)-Hexenoyl-CoA  (cytosol)
   Genes: NZ_CP042582_1_5863069_5863842

19. 3alpha,7alpha,24-trihydroxy-5beta-cholestanoyl-CoA:NAD+ oxidoreductase (rxn03287_c0), EC 1.1.1.35
   NAD + 3alpha,7alpha,24-Trihydroxy-5beta-cholestanoyl-CoA <=> H+ + NADH + 3alpha,7alpha-Dihydroxy-5beta-24-oxocholestanoyl-CoA  (cytosol)
   Genes: NZ_CP042582_1_2038860_2039690 or NZ_CP042582_1_4930486_4931340

20. 3alpha,7alpha,12alpha,24-tetrahydroxy-5beta-cholestanoyl-CoA:NAD+ oxidoreductase (rxn03289_c0), EC 1.1.1.35
   NAD + 3alpha,7alpha,12alpha,24-Tetrahydroxy-5beta-cholestanoyl-CoA <=> H+ + NADH + 3alpha,7alpha,12alpha-Trihydroxy-5beta-24-oxocholestanoyl-CoA  (cytosol)
   Genes: NZ_CP042582_1_2038860_2039690 or NZ_CP042582_1_4930486_4931340

21. 3alpha,7alpha,12alpha,24-tetrahydroxy-5beta-cholestanoyl-CoA:NAD+ oxidoreductase (rxn15495_c0), EC 1.1.1.35
   NAD + (24R,25R)-3alpha,7alpha,12alpha,24-Tetrahydroxy-5beta-cholestan-26- oyl-CoA <=> H+ + NADH + 3alpha,7alpha,12alpha-Trihydroxy-5beta-24-oxocholestanoyl-CoA  (cytosol)
   Genes: NZ_CP042582_1_2038860_2039690 or NZ_CP042582_1_4930486_4931340

22. (3S)-3-Hydroxyacyl-CoA:NAD+ oxidoreductase (rxn03860_c0), EC 1.1.1.35
   NAD + (Hydroxymethylphenyl)succinyl-CoA <=> H+ + NADH + Benzoylsuccinyl-CoA  (cytosol)
   Genes: NZ_CP042582_1_2038860_2039690 or NZ_CP042582_1_4930486_4931340

23. cis-2-Methyl-5-isopropylhexa-2,5-dienoyl-CoA hydro-lyase (rxn04274_c0), EC 4.2.1.17
   H2O + cis-2-Methyl-5-isopropylhexa-2,5-dienoyl-CoA <=> 3-Hydroxy-2,6-dimethyl-5-methylene-heptanoyl-CoA  (cytosol)
   Genes: NZ_CP042582_1_5863069_5863842

24. trans-2-Methyl-5-isopropylhexa-2,5-dienoyl-CoA hydro-lyase (rxn04275_c0), EC 4.2.1.17
   H2O + trans-2-Methyl-5-isopropylhexa-2,5-dienoyl-CoA <=> 3-Hydroxy-2,6-dimethyl-5-methylene-heptanoyl-CoA  (cytosol)
   Genes: NZ_CP042582_1_5863069_5863842

25. (S)-3-hydroxyacyl-CoA:NAD+ oxidoreductase (rxn04750_c0), EC 1.1.1.35
   H+ + NADH + 3-Oxoadipyl-CoA => NAD + (3S)-3-Hydroxyadipyl-CoA  (cytosol)
   Genes: NZ_CP042582_1_2038860_2039690 or NZ_CP042582_1_4930486_4931340

26. (3S)-3-hydroxyacyl-CoA hydro-lyase (rxn04751_c0), EC 4.2.1.17
   H2O + 5-Carboxy-2-pentenoyl-CoA <=> H+ + (3S)-3-Hydroxyadipyl-CoA  (cytosol)
   Genes: NZ_CP042582_1_5863069_5863842

27. (3S)-3-Hydroxyacyl-CoA:NAD+ oxidoreductase (rxn06037_c0), EC 1.1.1.35
   NAD + (S)-3-Hydroxyacyl-CoA <=> H+ + NADH + 3-Oxoacyl-CoA  (cytosol)
   Genes: NZ_CP042582_1_2038860_2039690 or NZ_CP042582_1_4930486_4931340

28. (3S)-3-Hydroxyacyl-CoA hydro-lyase (rxn06216_c0), EC 4.2.1.17
   (S)-3-Hydroxyacyl-CoA <=> H2O + trans-2-Enoyl-CoA  (cytosol)
   Genes: NZ_CP042582_1_5863069_5863842

29. (3R)-3-Hydroxyacyl-CoA hydro-lyase (rxn06347_c0), EC 4.2.1.17
   (R)-3-Hydroxyacyl-CoA <=> H2O + cis-2,3-Dehydroacyl-CoA  (cytosol)
   Genes: NZ_CP042582_1_5863069_5863842

30. (S)-3-Hydroxytetradecanoyl-CoA:NAD+ oxidoreductase (rxn06777_c0), EC 1.1.1.35
   H+ + NADH + 3-Oxotetradecanoyl-CoA => NAD + (S)-3-Hydroxytetradecanoyl-CoA  (cytosol)
   Genes: NZ_CP042582_1_2038860_2039690 or NZ_CP042582_1_4930486_4931340

31. (S)-3-Hydroxytetradecanoyl-CoA hydro-lyase (rxn03241_c0), EC 4.2.1.17
   (S)-3-Hydroxytetradecanoyl-CoA <=> H2O + (2E)-Tetradecenoyl-CoA  (cytosol)
   Genes: NZ_CP042582_1_5863069_5863842

32. rxn07679 (rxn07679_c0), EC 4.2.1.17
   3-Hydroxy-OPC8-CoA <=> H2O + trans-2-Enoyl-OPC8-CoA  (cytosol)
   Genes: NZ_CP042582_1_5863069_5863842

33. rxn07680 (rxn07680_c0), EC 1.1.1.35
   NAD + 3-Hydroxy-OPC8-CoA <=> H+ + NADH + 3-Oxo-OPC8-CoA  (cytosol)
   Genes: NZ_CP042582_1_2038860_2039690 or NZ_CP042582_1_4930486_4931340

34. rxn07683 (rxn07683_c0), EC 4.2.1.17
   3-Hydroxy-OPC6-CoA <=> H2O + trans-2-Enoyl-OPC6-CoA  (cytosol)
   Genes: NZ_CP042582_1_5863069_5863842

35. rxn07684 (rxn07684_c0), EC 1.1.1.35
   NAD + 3-Hydroxy-OPC6-CoA <=> H+ + NADH + 3-Oxo-OPC6-CoA  (cytosol)
   Genes: NZ_CP042582_1_2038860_2039690 or NZ_CP042582_1_4930486_4931340

36. rxn07687 (rxn07687_c0), EC 4.2.1.17
   3-Hydroxy-OPC4-CoA <=> H2O + trans-2-Enoyl-OPC4-CoA  (cytosol)
   Genes: NZ_CP042582_1_5863069_5863842

37. rxn07688 (rxn07688_c0), EC 1.1.1.35
   NAD + 3-Hydroxy-OPC4-CoA <=> H+ + NADH + 3-Oxo-OPC4-CoA  (cytosol)
   Genes: NZ_CP042582_1_2038860_2039690 or NZ_CP042582_1_4930486_4931340

38. 3-hydroxy-5-methylhex-4-enoyl-CoA hydro-lyase (rxn07882_c0), EC 4.2.1.17
   H2O + (2E)-5-Methylhexa-2,4-dienoyl-CoA <=> 3-Hydroxy-5-methylhex-4-enoyl-CoA  (cytosol)
   Genes: NZ_CP042582_1_5863069_5863842

39. 3-hydroxy-5-methylhex-4-enoyl-CoA:NAD+ oxidoreductase (rxn07883_c0), EC 1.1.1.35
   NAD + 3-Hydroxy-5-methylhex-4-enoyl-CoA <=> H+ + NADH + 5-Methyl-3-oxo-4-hexenoyl-CoA  (cytosol)
   Genes: NZ_CP042582_1_2038860_2039690 or NZ_CP042582_1_4930486_4931340

40. 3-hydroxyacyl-CoA dehydratase (3-hydroxyoctadecanoyl-CoA) (rxn08413_c0), EC 4.2.1.17
   (S)-3-Hydroxyoctadecanoyl-CoA <=> H2O + (2E)-Octadecenoyl-CoA  (cytosol)
   Genes: NZ_CP042582_1_5863069_5863842

41. 3-hydroxyacyl-CoA dehydrogenase (3-oxooctadecanoyl-CoA) (rxn08700_c0), EC 1.1.1.35
   NAD + (S)-3-Hydroxyoctadecanoyl-CoA => H+ + NADH + 3-Oxostearoyl-CoA  (cytosol)
   Genes: NZ_CP042582_1_2038860_2039690 or NZ_CP042582_1_4930486_4931340

42. Enoyl-CoA hydratase (rxn11152_c0), EC 4.2.1.17
   H2O + H+ + Methacrylyl-CoA <=> 3-Hydroxyisobutyryl-CoA  (cytosol)
   Genes: NZ_CP042582_1_5863069_5863842

43. 3-Hydroxy-2-methylpropanoate:NAD+ oxidoreductase (rxn15510_c0), EC 1.1.1.35
   NAD + (2R)-3-hydroxy-2-methylpropanoate <=> H+ + NADH + (2S)-2-methyl-3-oxopropanoate  (cytosol)
   Genes: NZ_CP042582_1_2038860_2039690 or NZ_CP042582_1_3379405_3378527 or NZ_CP042582_1_4930486_4931340

Genes: NZ_CP042582_1_4502391_4503671, NZ_CP042582_1_4973085_4971922, NZ_CP042582_1_2038860_2039690, NZ_CP042582_1_4930486_4931340, NZ_CP042582_1_5863069_5863842, NZ_CP042582_1_3379405_3378527